Negative regulation of activity of TFAP2 (AP-2) family transcription factors

Organism: Mus musculus
Source: Reactome R-MMU-8866904; GO: negative regulation of transcription by RNA polymerase II (GO:0000122)

Inferred computationally, by protein orthology, from the curated human pathway; names of forms and residue numbers follow that pathway's proteins.

Parent pathway: Transcriptional regulation by the AP-2 (TFAP2) family of transcription factors

References, PMID: 20805990, 21375726, 12072434, 23382213, 24835590, 15548692, 19115315, 25114211

Steps (the source gives no order):

Step 1. WWOX binds TFAP2C
Reaction: WWOX + TFAP2C => TFAP2C:WWOX
Takes place in: cytosol
Where:
  TFAP2C:WWOX = complex of WWOX, TFAP2C
References, PMID: 17947476, 15548692

Step 2. SUMOylation of TFAP2C with SUMO1
Reaction: TFAP2C homodimer + 2 SUMO1:C93-UBE2I => 2 Ube2i + SUMO1:TFAP2C homodimer
Takes place in: nucleoplasm
Enzyme or catalyst: SUMO1:C93-UBE2I, SUMO transferase activity (active unit: Ube2i)
Where:
  TFAP2C homodimer = complex of 2 TFAP2C
  SUMO1:C93-UBE2I = complex of UBE2I-G97-SUMO1, SUMO1-C93-UBE2I
  UBE2I-G97-SUMO1: with S-(glycyl)-L-cysteine (Cys-Gly) at 97
  SUMO1-C93-UBE2I: with S-(glycyl)-L-cysteine (Cys-Gly) at 93
  SUMO1:TFAP2C homodimer = complex of 2 monoSUMO1-K10-TFAP2C
  monoSUMO1-K10-TFAP2C: with sumoylated lysine at 10
References, PMID: 12072434
Follows, from another pathway: Transfer of SUMO1 from E1 to UBE2I (UBC9) (in SUMO is transferred from E1 to E2 (UBE2I, UBC9)); AP-2 (TFAP2) transcription factors form homo- and heterodimers (in Activation of the TFAP2 (AP-2) family of transcription factors)

Step 3. KCTD1 binds TFAP2 homo- and heterodimers
Reaction: TFAP2 homo- and heterodimers + KCTD1 => TFAP2 homo- and heterodimers:KCTD1
Takes place in: nucleoplasm
Where:
  TFAP2 homo- and heterodimers = complex of 2 TFAP2
  TFAP2 = any of TFAP2A, TFAP2B, TFAP2C, TFAP2D, TFAP2E
  TFAP2 homo- and heterodimers:KCTD1 = complex of TFAP2 homo- and heterodimers, KCTD1
References, PMID: 19115315
Follows, from another pathway: AP-2 (TFAP2) transcription factors form homo- and heterodimers (in Activation of the TFAP2 (AP-2) family of transcription factors)

Members (9): Kctd1, Sumo1, Tfap2a, Tfap2b, Tfap2c, Tfap2d, Tfap2e, Ube2i, Wwox